Path2Models BMID000000141258: Arginine and proline metabolism
Organism: Ustilago maydis (strain 521 / FGSC 9021)
42 reactions and 33 genes.
The model assigns no subsystems; reactions are grouped by the KEGG pathway of their KEGG reaction, so a group may be only a fragment of its pathway. Arrows are two-way because the pipeline did not curate directions.

1. 2-(Nomega-L-arginino)succinate arginine-lyase (fumarate-forming) (MNXR782_i), EC 4.3.2.1
   L-argininium(1+) + fumarate(2-) ⇌ (N(omega)-L-arginino)succinate(1-)  (intracellular)
   Genes: UM04497_1

2. L-Citrulline:L-aspartate ligase (AMP-forming) (MNXR783_i), EC 6.3.4.5
   H(+) + diphosphate(3-) + AMP + (N(omega)-L-arginino)succinate(1-) ⇌ L-citrulline zwitterion + ATP + L-aspartate(1-)  (intracellular)
   Genes: UM04872_1

3. Carbamoyl-phosphate:L-ornithine carbamoyltransferase (MNXR3940_i), EC 2.1.3.3
   H(+) + L-citrulline zwitterion + phosphate ⇌ L-ornithinium(1+) + carbamoyl phosphate(2-)  (intracellular)
   Genes: UM03537_1

4. L-Arginine amidinohydrolase (MNXR780_i), EC 3.5.3.1
   H2O + L-argininium(1+) ⇌ L-ornithinium(1+) + urea  (intracellular)
   Genes: UM04939_1

5. L-Ornithine:2-oxo-acid aminotransferase (MNXR32762_i), EC 2.6.1.13
   L-ornithinium(1+) + 2-oxoglutarate ⇌ L-glutamic 5-semialdehyde zwitterion + L-glutamate  (intracellular)
   Genes: UM03169_1

6. L-Glutamate 5-semialdehyde:NAD+ oxidoreductase (MNXR32297_i), EC 1.5.1.12
   H2O + L-glutamic 5-semialdehyde zwitterion + NAD(+) ⇌ 2 H(+) + NADH(2-) + L-glutamate  (intracellular)
   Genes: UM01250_1

7. L-glutamate:NAD+ oxidoreductase (deaminating) (MNXR32818_i), EC 1.4.1.2, 1.4.1.3, 1.4.1.4
   H2O + NAD(+) + L-glutamate ⇌ H(+) + NADH(2-) + NH4(+) + 2-oxoglutarate  (intracellular)
   Genes: UM05984_1 or UM02801_1 or UM03850_1

8. L-Glutamate:NADP+ oxidoreductase (deaminating) (MNXR33333_i), EC 1.4.1.13, 1.4.1.2, 1.4.1.3, 1.4.1.4
   H2O + NADP(+) + L-glutamate ⇌ H(+) + NH4(+) + 2-oxoglutarate + NADPH  (intracellular)
   Genes: UM02801_1 or UM03850_1 or UM05984_1

9. N2-Acetyl-L-ornithine:2-oxoglutarate aminotransferase (MNXR30610_i), EC 2.6.1.11
   2-oxoglutarate + N(2)-acetyl-L-ornithine zwitterion ⇌ 2-acetamido-5-oxopentanoate + L-glutamate  (intracellular)
   Genes: UM05671_1

10. N-acetyl-L-glutamate-5-semialdehyde:NADP+ 5-oxidoreductase (phosphrylating) (MNXR571_i), EC 1.2.1.38
   H(+) + N-acetyl-L-gamma-glutamyl phosphate(3-) + NADPH ⇌ 2-acetamido-5-oxopentanoate + NADP(+) + phosphate  (intracellular)
   Genes: UM00945_1

11. (S)-1-pyrroline-5-carboxylate:NADP+ oxidoreductase (MNXR32829_i), EC 1.5.1.12
   2 H2O + (S)-1-pyrroline-5-carboxylate + NADP(+) ⇌ H(+) + NADPH + L-glutamate  (intracellular)
   Genes: UM01250_1

12. L-Glutamate:ammonia ligase (ADP-forming) (MNXR32767_i), EC 6.3.1.2
   H(+) + L-glutamine zwitterion + ADP + phosphate ⇌ NH4(+) + ATP + L-glutamate  (intracellular)
   Genes: UM03527_1 or UM05971_1

13. (S)-1-pyrroline-5-carboxylate:NAD+ oxidoreductase (MNXR32068_i), EC 1.5.1.-, 1.5.1.12
   2 H2O + (S)-1-pyrroline-5-carboxylate + NAD(+) ⇌ H(+) + NADH(2-) + L-glutamate  (intracellular)
   Genes: UM01250_1

14. acetyl-CoA:L-glutamate N-acetyltransferase (MNXR30582_i), EC 2.1.4.1, 2.3.1.1
   H(+) + CoA + N-acetyl-L-glutamate(2-) ⇌ acetyl-CoA(4-) + L-glutamate  (intracellular)
   Genes: UM04705_1

15. L-erythro-4-hydroxyglutamate:2-oxoglutarate aminotransferase (MNXR59766_i), EC 2.6.1.1, 2.6.1.23
   2-oxoglutarate + 4-hydroxy-L-glutamate(1-) ⇌ L-glutamate + D-4-hydroxy-2-oxoglutarate  (intracellular)
   Genes: UM00595_1 or UM04562_1

16. D-Aspartate:2-oxoglutarate aminotransferase (MNXR59767_i), EC 2.6.1.21
   4-hydroxy-L-glutamate(1-) + oxaloacetate ⇌ D-4-hydroxy-2-oxoglutarate + D-aspartate(1-)  (intracellular)
   Genes: UM00595_1 or UM04562_1

17. ATP:L-glutamate 5-phosphotransferase (MNXR32778_i), EC 2.7.2.11
   ATP + L-glutamate ⇌ L-gamma-glutamyl phosphate(2-) + ADP  (intracellular)
   Genes: UM00215_1

18. L-glutamate-5-semialdehyde:NADP+ 5-oxidoreductase (phosphorylating) (MNXR2454_i), EC 1.2.1.41
   H(+) + L-gamma-glutamyl phosphate(2-) + NADPH ⇌ L-glutamic 5-semialdehyde zwitterion + NADP(+) + phosphate  (intracellular)
   Genes: UM05919_1

19. L-Proline:NADP+ 5-oxidoreductase (MNXR55820_i), EC 1.5.1.2
   2 H(+) + (S)-1-pyrroline-5-carboxylate + NADPH ⇌ L-proline + NADP(+)  (intracellular)
   Genes: UM00547_1

20. trans-4-Hydroxy-L-proline:NADP+ 5-oxidoreductase (MNXR3012_i), EC 1.5.1.12, 1.5.1.2
   H(+) + H(+) + NADPH + 1-pyrroline-3-hydroxy-5-carboxylate ⇌ NADP(+) + trans-4-hydroxy-L-proline zwitterion  (intracellular)
   Genes: UM00547_1

21. trans-4-Hydroxy-L-proline:NAD+ 5-oxidoreductase (MNXR3011_i), EC 1.5.1.12, 1.5.1.2
   H(+) + H(+) + NADH(2-) + 1-pyrroline-3-hydroxy-5-carboxylate ⇌ NAD(+) + trans-4-hydroxy-L-proline zwitterion  (intracellular)
   Genes: UM00547_1

22. trans-4-Hydroxy-L-proline:(acceptor) oxidoreductase (MNXR59472_i), EC 1.5.-.-, 1.5.1.12, 1.5.99.8
   H(+) + FADH2 + 1-pyrroline-3-hydroxy-5-carboxylate ⇌ trans-4-hydroxy-L-proline zwitterion + FAD  (intracellular)
   Genes: UM00547_1

23. L-Proline:NAD+ 5-oxidoreductase (MNXR4062_i), EC 1.5.1.2, 1.5.99.8
   H(+) + H(+) + NADH(2-) + (S)-1-pyrroline-5-carboxylate ⇌ L-proline + NAD(+)  (intracellular)
   Genes: UM00547_1

24. L-1-Pyrroline-3-hydroxy-5-carboxylate:NAD+ oxidoreductase (MNXR26532_i), EC 1.5.1.-, 1.5.1.12
   2 H2O + NAD(+) + 1-pyrroline-3-hydroxy-5-carboxylate ⇌ H(+) + NADH(2-) + 4-hydroxy-L-glutamate(1-)  (intracellular)
   Genes: UM01250_1

25. L-1-Pyrroline-3-hydroxy-5-carboxylate:NADP+ oxidoreductase (MNXR26535_i), EC 1.5.1.12
   2 H2O + NADP(+) + 1-pyrroline-3-hydroxy-5-carboxylate ⇌ H(+) + 4-hydroxy-L-glutamate(1-) + NADPH  (intracellular)
   Genes: UM01250_1

26. L-erythro-4-Hydroxyglutamate:NAD+ oxidoreductase (MNXR54919_i), EC 1.5.1.12, 1.5.99.8
   H2O + L-4-hydroxyglutamate semialdehyde + NAD(+) ⇌ 2 H(+) + NADH(2-) + 4-hydroxy-L-glutamate(1-)  (intracellular)
   Genes: UM01250_1

27. 4-aminobutanal:NAD+ 1-oxidoreductase (MNXR337_i), EC 1.2.1.-, 1.2.1.19, 1.2.1.3
   H2O + 4-ammoniobutanal + NAD(+) ⇌ 2 H(+) + NADH(2-) + 4-aminobutanoate  (intracellular)
   Genes: UM02508_1 or UM03402_1 or UM03523_1 or UM03665_1

28. 4-Aminobutyraldehyde:NAD+ oxidoreductase (MNXR14923_i), EC 1.2.1.3
   H2O + 4-ammoniobutanal + NADP(+) ⇌ 2 H(+) + 4-aminobutanoate + NADPH  (intracellular)
   Genes: UM02508_1 or UM03402_1 or UM03523_1 or UM03665_1

29. N4-Acetylaminobutanal:NAD+ oxidoreductase (MNXR3689_i), EC 1.2.1.3
   2 H(+) + NADH(2-) + 4-acetamidobutanoate ⇌ 4-acetamidobutanal + H2O + NAD(+)  (intracellular)
   Genes: UM02508_1 or UM03402_1 or UM03523_1 or UM03665_1

30. R00135 (MNXR59113_i), EC 3.4.11.5
   H2O + a peptide ⇌ L-proline + a peptide  (intracellular)
   Genes: UM00432_1 or UM03308_1

31. L-proline:(acceptor) oxidoreductase (MNXR56693_i), EC 1.5.99.8
   H(+) + AH2 + (S)-1-pyrroline-5-carboxylate ⇌ L-proline + an oxidized electron acceptor  (intracellular)
   Genes: UM00547_1

32. L-Glutamine amidohydrolase (MNXR32746_i), EC 1.4.1.13, 1.4.7.1, 3.5.1.2, 3.5.1.38, 4.3.3.6, 6.3.5.4, 6.3.5.5
   H2O + L-glutamine zwitterion ⇌ NH4(+) + L-glutamate  (intracellular)
   Genes: UM03527_1 or UM05971_1

33. Urea amidohydrolase (MNXR5297_i), EC 3.5.1.5
   2 H(+) + urea + H2O ⇌ CO(2) + 2 NH4(+)  (intracellular)
   Genes: UM06045_1

34. S-adenosyl-L-methionine carboxy-lyase [(5-deoxy-5-adenosyl)(3-aminopropyl)methylsulfonium-forming] (MNXR484_i), EC 4.1.1.50
   H(+) + S-adenosyl-L-methionine ⇌ CO(2) + S-adenosylmethioninaminium  (intracellular)
   Genes: UM00999_1

35. S-adenosylmethioninamine:putrescine 3-aminopropyltransferase (MNXR4892_i), EC 2.5.1.16
   H(+) + spermidine(3+) + 5'-S-methyl-5'-thioadenosine ⇌ putrescine + S-adenosylmethioninaminium  (intracellular)
   Genes: UM05818_1

36. S-adenosylmethioninamine:spermidine 3-aminopropyltransferase (MNXR4895_i), EC 2.5.1.16, 2.5.1.22
   H(+) + 5'-S-methyl-5'-thioadenosine + spermine(4+) ⇌ spermidine(3+) + S-adenosylmethioninaminium  (intracellular)
   Genes: UM05818_1

37. Agmatine amidinohydrolase (MNXR558_i), EC 3.5.3.11
   H2O + agmatinium(2+) ⇌ urea + putrescine  (intracellular)
   Genes: UM01858_1

38. L-ornithine carboxy-lyase (putrescine-forming) (MNXR3986_i), EC 4.1.1.17
   H(+) + L-ornithinium(1+) ⇌ putrescine + CO(2)  (intracellular)
   Genes: UM01048_1

39. 4-Guanidinobutanamide amidohydrolase (MNXR55041_i), EC 3.5.1.4
   H2O + 4-guanidiniumylbutanamide(1+) ⇌ 4-guanidinobutanoic acid zwitterion + NH4(+)  (intracellular)
   Genes: UM00011_1 or UM05360_1

40. ATP:N-acetyl-L-glutamate 5-phosphotransferase (MNXR382_i), EC 2.7.2.8
   ATP + N-acetyl-L-glutamate(2-) ⇌ N-acetyl-L-gamma-glutamyl phosphate(3-) + ADP  (intracellular)
   Genes: UM00945_1

41. D-Proline:oxygen oxidoreductase (MNXR1789_i), EC 1.4.3.3
   H(+) + hydrogen peroxide + 1-pyrroline-2-carboxylate ⇌ dioxygen + D-proline zwitterion  (intracellular)
   Genes: UM05703_1

42. cis-4-Hydroxy-D-proline:oxygen oxidoreductase (deaminating) (MNXR5468_i), EC 1.4.3.3
   H(+) + 4-hydroxy-1-pyrroline-2-carboxylate + hydrogen peroxide ⇌ cis-4-hydroxy-D-proline zwitterion + dioxygen  (intracellular)
   Genes: UM05703_1